AMP biosynthesis via salvage pathway in Trichinella pseudospiralis

Class: Purine metabolism. Proteins placed by automatic annotation (unreviewed entries).

Sub-pathway: AMP from adenosine
Step 1 of 1: adenosine kinase (EC 2.7.1.20). Genes: ADK2 (T4D_8063, A0A0V1FGI1), ADK (T4B_7422, A0A0V1HPI7)
  adenosine + ATP = AMP + ADP + H(+) [RHEA:20824]

Not placed at a step:
Other members. Genes: ADK (T4B_7422, A0A0V1HPU1)
